Organism: Triticum turgidum
Source: MapMan bin assignment (PLAZA 5.0)

Genes assigned to this bin (2):
- TRITD3Av1G176970
- TRITD3Bv1G158120

MapMan bin: Protein modification > lipidation > glycophosphatidylinositol (GPI) anchor addition > GPI transamidase complex > component GAA1
Identifier: 18.3.4.2.5
Parent bin: Protein modification > lipidation > glycophosphatidylinositol (GPI) anchor addition > GPI transamidase complex
